Biosynthesis of siderophore group nonribosomal peptides - Bdellovibrio sp. qaytius
KEGG pathway bdq01053
Organism: Bdellovibrio sp. qaytius (Prokaryotes > Bacteria > Bdellovibrionota > Bdellovibrio)
Projected from a reference pathway through KEGG orthologs, so not all of it need apply to this organism.
Class: Metabolism > Metabolism of terpenoids and polyketides

Reactions:
* Chorismate <=> Isochorismate (R01717, EC 5.4.4.2). Catalysed by menaquinone-specific isochorismate synthase: CIK05_02220.
* 2,3-Dihydroxybenzoate => Enterochelin. 6 ATP + 3 2,3-Dihydroxybenzoate + 3 L-Serine <=> Enterochelin + 6 AMP + 6 Diphosphate (R07644, EC 6.3.2.14). Catalysed by enterobactin synthetase component D / holo-[acyl-carrier protein] synthase: CIK05_05970.
